Organism: Buttiauxella noackiae ATCC 51607. Proteins placed by automatic annotation (unreviewed entries).

Sub-pathway: phosphatidylethanolamine from CDP-diacylglycerol
Step 2 of 2: phosphatidylserine decarboxylase (EC 4.1.1.65). Genes: psd (M979_3924, A0A1B7HH66)
  a 1,2-diacyl-sn-glycero-3-phospho-L-serine + H(+) = a 1,2-diacyl-sn-glycero-3-phosphoethanolamine + CO2 [RHEA:20828]

Pathway: phosphatidylethanolamine biosynthesis (phospholipid metabolism) in Buttiauxella noackiae ATCC 51607.
